C.cajan_44182 targets
Cajanus cajan, PlantRegMap

Method: promoter scan with the factor's binding motif, no further support

Genes with the motif in their promoter (308):
C.cajan_29611, C.cajan_00887, C.cajan_11856, C.cajan_41237, C.cajan_22511, C.cajan_36442, C.cajan_00600, C.cajan_06778, C.cajan_05658, C.cajan_36092, C.cajan_20875, C.cajan_09657, C.cajan_31706, C.cajan_36145, C.cajan_23049, C.cajan_45945, C.cajan_32811, C.cajan_27802, C.cajan_11679, C.cajan_13611, C.cajan_16025, C.cajan_42858, C.cajan_16206, C.cajan_00625, C.cajan_34524,
C.cajan_13653, C.cajan_19731, C.cajan_22564, C.cajan_12707, C.cajan_36932, C.cajan_23071, C.cajan_41486, C.cajan_23960, C.cajan_25669, C.cajan_42206, C.cajan_36660, C.cajan_29973, C.cajan_45346, C.cajan_14951, C.cajan_32916, C.cajan_11428, C.cajan_31991, C.cajan_24379, C.cajan_14209, C.cajan_42126, C.cajan_41241, C.cajan_36033, C.cajan_12378, C.cajan_39105, C.cajan_38451,
C.cajan_42840, C.cajan_32622, C.cajan_03145, C.cajan_23719, C.cajan_12260, C.cajan_19595, C.cajan_15699, C.cajan_19771, C.cajan_14780, C.cajan_02178, C.cajan_29748, C.cajan_29832, C.cajan_33966, C.cajan_04076, C.cajan_30011, C.cajan_40030, C.cajan_25865, C.cajan_45055, C.cajan_26927, C.cajan_37357, C.cajan_46518, C.cajan_04577, C.cajan_22054, C.cajan_44506, C.cajan_02012,
C.cajan_05970, C.cajan_19393, C.cajan_34918, C.cajan_32733, C.cajan_02812, C.cajan_03745, C.cajan_23165, C.cajan_36176, C.cajan_03883, C.cajan_10708, C.cajan_10372, C.cajan_45508, C.cajan_24514, C.cajan_38222, C.cajan_20727, C.cajan_19730, C.cajan_25527, C.cajan_45985, C.cajan_44510, C.cajan_41775, C.cajan_26593, C.cajan_23763, C.cajan_17609, C.cajan_12191, C.cajan_23833,
C.cajan_22321, C.cajan_13618, C.cajan_38224, C.cajan_44154, C.cajan_47523, C.cajan_48218, C.cajan_30215, C.cajan_48501, C.cajan_30252, C.cajan_26285, C.cajan_22067, C.cajan_07149, C.cajan_05252, C.cajan_33964, C.cajan_28884, C.cajan_10962, C.cajan_42979, C.cajan_40938, C.cajan_28964, C.cajan_07377, C.cajan_13186, C.cajan_12540, C.cajan_25900, C.cajan_09567, C.cajan_24945,
C.cajan_20071, C.cajan_41319, C.cajan_24540, C.cajan_05838, C.cajan_22232, C.cajan_05778, C.cajan_10110, C.cajan_26125, C.cajan_04066, C.cajan_31638, C.cajan_43239, C.cajan_11502, C.cajan_02513, C.cajan_27231, C.cajan_48179, C.cajan_45145, C.cajan_34858, C.cajan_16174, C.cajan_21469, C.cajan_43478, C.cajan_27571, C.cajan_23160, C.cajan_18348, C.cajan_02398, C.cajan_46616,
C.cajan_20519, C.cajan_38024, C.cajan_38226, C.cajan_44851, C.cajan_20852, C.cajan_41779, C.cajan_19053, C.cajan_43237, C.cajan_34869, C.cajan_00369, C.cajan_44072, C.cajan_45560, C.cajan_20057, C.cajan_00277, C.cajan_46022, C.cajan_37671, C.cajan_02312, C.cajan_33778, C.cajan_29419, C.cajan_42211, C.cajan_07187, C.cajan_14443, C.cajan_09655, C.cajan_46141, C.cajan_10131,
C.cajan_08124, C.cajan_44460, C.cajan_11272, C.cajan_14881, C.cajan_07372, C.cajan_29906, C.cajan_12866, C.cajan_09189, C.cajan_26099, C.cajan_32342, C.cajan_23051, C.cajan_36172, C.cajan_04207, C.cajan_16688, C.cajan_17826, C.cajan_34043, C.cajan_38640, C.cajan_16195, C.cajan_24235, C.cajan_03420, C.cajan_01237, C.cajan_31482, C.cajan_06808, C.cajan_42959, C.cajan_37684,
C.cajan_10365, C.cajan_00984, C.cajan_33401, C.cajan_42570, C.cajan_00359, C.cajan_27635, C.cajan_07096, C.cajan_19426, C.cajan_28221, C.cajan_28327, C.cajan_48036, C.cajan_16593, C.cajan_18701, C.cajan_01575, C.cajan_13147, C.cajan_04986, C.cajan_22156, C.cajan_44454, C.cajan_26699, C.cajan_47484, C.cajan_03965, C.cajan_16568, C.cajan_16705, C.cajan_37301, C.cajan_11225,
C.cajan_06015, C.cajan_44499, C.cajan_30846, C.cajan_06965, C.cajan_06839, C.cajan_24739, C.cajan_46247, C.cajan_36039, C.cajan_40222, C.cajan_37242, C.cajan_07270, C.cajan_47318, C.cajan_21839, C.cajan_34896, C.cajan_33982, C.cajan_01958, C.cajan_12268, C.cajan_21678, C.cajan_33206, C.cajan_36297, C.cajan_05694, C.cajan_38330, C.cajan_46467, C.cajan_04208, C.cajan_33674,
C.cajan_06723, C.cajan_37471, C.cajan_37883, C.cajan_33601, C.cajan_31398, C.cajan_29450, C.cajan_01240, C.cajan_05752, C.cajan_18786, C.cajan_32967, C.cajan_16566, C.cajan_08344, C.cajan_12323, C.cajan_09785, C.cajan_00045, C.cajan_46615, C.cajan_00967, C.cajan_33767, C.cajan_15351, C.cajan_44644, C.cajan_39504, C.cajan_34161, C.cajan_13419, C.cajan_47082, C.cajan_33572,
C.cajan_18782, C.cajan_40551, C.cajan_46752, C.cajan_23370, C.cajan_30286, C.cajan_27530, C.cajan_06048, C.cajan_24029, C.cajan_10908, C.cajan_35618, C.cajan_04393, C.cajan_14174, C.cajan_44472, C.cajan_37930, C.cajan_16507, C.cajan_31964, C.cajan_07405, C.cajan_42834, C.cajan_07827, C.cajan_04635, C.cajan_44089, C.cajan_13793, C.cajan_23640, C.cajan_30450, C.cajan_45270,
C.cajan_29370, C.cajan_09908, C.cajan_45558, C.cajan_37927, C.cajan_05885, C.cajan_45268, C.cajan_10718, C.cajan_29802
